Fatty Acid Degradation in unclassified Fusobacterium (metagenomic species pangenome msp_1838)
Subsystem of Gut microbiome atlas model msp_1838, a genome-scale metabolic model of unclassified Fusobacterium (metagenomic species pangenome msp_1838). It holds 11 reactions.
The model file names no subsystems; reactions are grouped by the subsystem or pathway that their identifiers have in BiGG, VMH, KEGG or MetaCyc, so a group may be only a fragment of its pathway.

reaction | equation | compartment | EC | gene rule | PMID
rxn00178: Acetyl-CoA:acetyl-CoA C-acetyltransferase | CoA + Acetoacetyl-CoA => 2 Acetyl-CoA | cytosol | 2.3.1.16, 2.3.1.9 | - | -
rxn00946: Palmitoyl-CoA:oxygen 2-oxidoreductase | FADH2 + (2E)-Hexadecenoyl-CoA => FAD + Palmitoyl-CoA | cytosol | 1.3.3.6, 1.3.99.3, 1.3.99.13, 1.3.99.- | - | -
rxn02167: (S)-3-Hydroxybutanoyl-CoA hydro-lyase | (S)-3-Hydroxybutyryl-CoA <=> H2O + Crotonyl-CoA | cytosol | 4.2.1.17 | - | -
rxn00872: Butanoyl-CoA:oxygen 2-oxidoreductase | Crotonyl-CoA + FADH2 => FAD + Butyryl-CoA | cytosol | 1.3.3.6, 1.3.99.2, 1.3.99.3, 1.3.99.- | - | -
rxn02679: Octanoyl-CoA:oxygen 2-oxidoreductase | FADH2 + (2E)-Octenoyl-CoA => FAD + Octanoyl-CoA | cytosol | 1.3.3.6, 1.3.99.3, 1.3.99.13, 1.3.99.- | - | -
rxn02720: Lauroyl-CoA:(acceptor) 2,3-oxidoreductase | FADH2 + (2E)-Dodecenoyl-CoA => FAD + Lauroyl-CoA | cytosol | 1.3.3.6, 1.3.99.3, 1.3.99.13, 1.3.99.- | - | -
rxn02803: Tetradecanoyl-CoA:(acceptor) 2,3-oxidoreductase | FADH2 + (2E)-Tetradecenoyl-CoA => FAD + Myristoyl-CoA | cytosol | 1.3.3.6, 1.3.99.3, 1.3.99.13, 1.3.99.- | - | -
rxn03251: Hexanoyl-CoA:(acceptor) 2,3-oxidoreductase | FADH2 + (2E)-Hexenoyl-CoA => FAD + Hexanoyl-CoA | cytosol | 1.3.3.6, 1.3.99.2, 1.3.99.3, 1.3.99.13, 1.3.99.- | - | -
rxn03253: Decanoyl-CoA:(acceptor) 2,3-oxidoreductase | FADH2 + (2E)-Decenoyl-CoA => FAD + Decanoyl-CoA | cytosol | 1.3.3.6, 1.3.99.3, 1.3.99.13, 1.3.99.- | - | -
rxn05871: primary_alcohol:NAD+ oxidoreductase | NADH + H+ + RCHO => NAD + 1-Alcohol | cytosol | 1.1.1.1, 1.1.1.71 | - | -
rxn06071: Rubredoxin:NAD+ oxidoreductase | NAD + Reduced rubredoxin <=> NADH + H+ + Oxidized rubredoxin | cytosol | 1.18.1.1, 1.18.1.4 | - | -